# Photosynthesis > calvin cycle > fructose-1,6-bisphosphatase

Organism: Lactuca sativa
Source: MapMan bin assignment (PLAZA 5.0)

Genes assigned to this bin (2):
- Lsat_1_v5_gn_7_61620
- Lsat_1_v5_gn_8_80661

Identifier: 1.2.6
Parent bin: Photosynthesis > calvin cycle
